A0A8I6AE12
Organism: Rattus norvegicus (translated from human by orthology)
Evidence: text mining, prediction, high-throughput screens or automatic expansion of pathway diagrams; not curated as such by hand
Identifier: A0A8I6AE12

Text-mined or predicted regulation:
- Transcription factors without a cited paper, each regulates transcription of A0A8I6AE12: A0A8I5ZMQ8, Egr1, Ets1, Tfap2c [PAZAR, DoRothEA confidence D]; Bcl11a, Bcl6, Rara, Zfx [ReMap, DoRothEA confidence D]; Spi1 [ARACNe-GTEx, PAZAR, DoRothEA confidence D]